Cell cycle organisation > organelle division > mitochondrion and peroxisome division > dynamin-like protein (DRP3)
Amborella trichopoda, MapMan bin assignment (PLAZA 5.0)

Identifier: 13.6.2.1
Parent bin: Cell cycle organisation > organelle division > mitochondrion and peroxisome division

Genes assigned to this bin (2):
- ATR0580G435
- ATR0767G113
